Organism: Advenella mimigardefordensis DPN7. Proteins placed by automatic annotation (unreviewed entries).

Sub-pathway: L-homoserine from L-aspartate
Step 1 of 3: aspartate kinase (EC 2.7.2.4). Genes: lysC (MIM_c13010, W0PEC9)
  L-aspartate + ATP = 4-phospho-L-aspartate + ADP [RHEA:23776]
Step 2 of 3: aspartate-semialdehyde dehydrogenase (EC 1.2.1.11). Genes: asd (MIM_c16730, W0PAL8)
  L-aspartate 4-semialdehyde + phosphate + NADP(+) = 4-phospho-L-aspartate + NADPH + H(+) [RHEA:24284]

Sub-pathway: L-methionine from L-homocysteine (MetE route)
Step 1 of 1: 5-methyltetrahydropteroyltriglutamate--homocysteine S-methyltransferase (EC 2.1.1.14). Genes: metE1 (MIM_c18260, W0PB02)
  5-methyltetrahydropteroyltri-L-glutamate + L-homocysteine = tetrahydropteroyltri-L-glutamate + L-methionine [RHEA:21196]

Sub-pathway: L-methionine from L-homocysteine (MetH route)
Step 1 of 1: methionine synthase (EC 2.1.1.13). Genes: metH (MIM_c36950, W0PLA0)
  (6S)-5-methyl-5,6,7,8-tetrahydrofolate + L-homocysteine = (6S)-5,6,7,8-tetrahydrofolate + L-methionine [RHEA:11172]

Sub-pathway: O-succinyl-L-homoserine from L-homoserine
Step 1 of 1: homoserine O-succinyltransferase (EC 2.3.1.46). Genes: metX (MIM_c08840, W0PD64)
  L-homoserine + succinyl-CoA = O-succinyl-L-homoserine + CoA [RHEA:22008]

Not placed at a step:
Other members. Genes: hom (MIM_c14930, W0PET3)

Pathway: L-methionine biosynthesis via de novo pathway (amino-acid biosynthesis) in Advenella mimigardefordensis DPN7.
